Fatty acid beta-oxidation in Fusarium circinatum

Class: Lipid metabolism. Proteins placed by automatic annotation (unreviewed entries).

Member: enoyl-CoA hydratase 2 (EC 4.2.1.119); (3R)-hydroxyacyl-CoA dehydrogenase (EC 1.1.1.n12). Genes: FCIRC_5611 (A0A8H5U5G3)
  a (3R)-3-hydroxyacyl-CoA = a (2E)-enoyl-CoA + H2O [RHEA:26526]
  a (3R)-3-hydroxyacyl-CoA + NAD(+) = a 3-oxoacyl-CoA + NADH + H(+) [RHEA:32711]
Other members. Genes: FCIRC_1189 (A0A8H5XAY5)
